Sphingolipid metabolism - Devosia oryziradicis
KEGG pathway doy00600
Organism: Devosia oryziradicis (Prokaryotes > Bacteria > Alphaproteobacteria > Devosia)
Projected from a reference pathway through KEGG orthologs, so not all of it need apply to this organism.
Class: Metabolism > Lipid metabolism

Reactions:
* Digalactosylceramide => Galactosylceramide. Digalactosylceramide + H2O <=> Galactosylceramide + D-Galactose (R04019, EC 3.2.1.22). Catalysed by alpha-galactosidase: JI749_07605, JI749_07615.
* Gangliotriaosylceramide-II3 sulfate => Lactosylceramide sulfate. Gangliotriaosylceramide-II3 sulfate + H2O <=> Lactosylceramide sulfate + N-Acetyl-D-galactosamine (R12963, EC 3.2.1.52). Catalysed by hexosaminidase: JI749_00265.
* Globoside => alpha-D-Galactosyl-(1->4)-beta-D-galactosyl-(1->4)-beta-D-glucosyl-(1<->1)-ceramide. alpha-D-Galactosyl-(1->4)-beta-D-galactosyl-(1->4)-beta-D-glucosyl-(1<->1)-ceramide + N-Acetyl-D-galactosamine <=> Globoside + H2O (R04184, EC 3.2.1.52). Catalysed by hexosaminidase: JI749_00265.
* alpha-D-Galactosyl-(1->4)-beta-D-galactosyl-(1->4)-beta-D-glucosyl-(1<->1)-ceramide => Lactosylceramide. alpha-D-Galactosyl-(1->4)-beta-D-galactosyl-(1->4)-beta-D-glucosyl-(1<->1)-ceramide + H2O <=> D-Galactose + Lactosylceramide (R03618, EC 3.2.1.22). Catalysed by alpha-galactosidase: JI749_07605, JI749_07615.
* N-Acetyl-D-galactosaminyl-(N-acetylneuraminyl)-D-galactosyl-D-glucosylceramide => GM3. N-Acetyl-D-galactosaminyl-(N-acetylneuraminyl)-D-galactosyl-D-glucosylceramide + H2O <=> GM3 + N-Acetyl-D-galactosamine (R04586, EC 3.2.1.52). Catalysed by hexosaminidase: JI749_00265.
* GA2 => Lactosylceramide. GA2 + H2O <=> Lactosylceramide + N-Acetyl-D-galactosamine (R03492, EC 3.2.1.52). Catalysed by hexosaminidase: JI749_00265.
